Organism: Gillisia limnaea DSM 15749. Proteins placed by automatic annotation (unreviewed entries).

Sub-pathway: GDP-L-fucose from GDP-alpha-D-mannose
Step 2 of 2: GDP-L-fucose synthase (EC 1.1.1.271). Genes: fcl (Gilli_1995, H2BT75), fcl (Gilli_1074, H2BV85), fcl (Gilli_1730, H2C006)
  GDP-beta-L-fucose + NADP(+) = GDP-4-dehydro-alpha-D-rhamnose + NADPH + H(+) [RHEA:18885]

Pathway: GDP-L-fucose biosynthesis via de novo pathway (nucleotide-sugar biosynthesis) in Gillisia limnaea DSM 15749.
